Pathway: Fluorobenzoate degradation - Salinispora tropica
KEGG pathway stp00364
Organism: Salinispora tropica (Prokaryotes > Bacteria > Actinomycetota > Salinispora)
Derived from the reference map by orthology, which does not show that the pathway is active here.
Class: Metabolism > Xenobiotics biodegradation and metabolism

[Reactions]
* 5-Fluoromuconolactone => 2-Maleylacetate. 5-Fluoromuconolactone + H2O <=> 2-Maleylacetate + Hydrofluoric acid (R08120, EC 3.1.1.45). Catalysed by carboxymethylenebutenolidase: Strop_0898.
* 4-Fluoromuconolactone => 2-Maleylacetate. 4-Fluoromuconolactone + H2O <=> 2-Maleylacetate + Hydrofluoric acid (R08121, EC 3.1.1.45). Catalysed by carboxymethylenebutenolidase: Strop_0898.

[Compounds on the reference map, across all species]
Catechol; 2-Maleylacetate; 2-Chlorobenzoate; 2-Fluorobenzoate; 3-Fluorobenzoate; 4-Chlorobenzoate; 4-Fluorobenzoate; 4-Fluorobenzoyl-CoA; 4-Hydroxybenzoyl-CoA; 3,5-Dibromo-4-hydroxybenzoate; Bromoxynil; 4-Chlorobenzoyl-CoA; 2,4-Dichlorobenzoate; 2,4-Dichlorobenzoyl-CoA; Fluorobenzene; 3,5-Dibromo-4-hydroxybenzamide; 2,6-Dibromophenol; 2,6-Dibromohydroquinone; 2-Bromomaleylacetate; 3-Fluorocatechol; 4-Fluorocatechol; 3-Fluoro-cis,cis-muconate; 2-Fluoro-cis,cis-muconate; 4-Fluoromuconolactone; 5-Fluoromuconolactone; 3-Fluorocyclohexadiene-cis,cis-1,2-diol-1-carboxylate; 5-Fluorocyclohexadiene-cis,cis-1,2-diol-1-carboxylate; 4-Fluorocyclohexadiene-cis,cis-1,2-diol-1-carboxylate; 6-Fluorocyclohexadiene-cis,cis-1,2-diol-1-carboxylate; 2-Fluorocyclohexadiene-cis,cis-1,2-diol-1-carboxylate; 4-Fluorocyclohexadiene-cis,cis-1,2-diol; 1-Fluorocyclohexadiene-cis,cis-1,2-diol

[Related pathways]
* Benzoate degradation; Dioxin degradation
